One subsystem of EMBL GEMs Reichenbachiella agariperforans DSM 26134, a genome-scale metabolic model of Reichenbachiella agariperforans DSM 26134: 8 reactions and 7 genes.
The model file names no subsystems; reactions are grouped by the subsystem or pathway that their identifiers have in BiGG, VMH, KEGG or MetaCyc, so a group may be only a fragment of its pathway.

1. L-alanine dehydrogenase, EC 1.4.1.1
   L-Alanine + H2O + Nicotinamide adenine dinucleotide → H+ + Nicotinamide adenine dinucleotide - reduced + Ammonium + Pyruvate  (cytosol)
   Genes: WP_073119737.1 or WP_073122560.1

2. Carboxyspermidine dehydrogenase, EC 1.5.1.43
   L-Aspartate 4-semialdehyde + H+ + Nicotinamide adenine dinucleotide phosphate - reduced + Putrescine → H2O + Nicotinamide adenine dinucleotide phosphate + Carboxyspermidine  (cytosol)
   Genes: WP_073123017.1

3. Carboxynorspermidine decarboxylase, EC 4.1.1.96
   H+ + Carboxyspermidine → CO2 + Spermidine  (cytosol)
   Genes: WP_073123015.1

4. Phenylacetate-CoA ligase (hydroxyphenylacetate), EC 6.2.1.-
   ATP + Coenzyme A + 4-Hydroxyphenylacetate → AMP + Diphosphate + 4 Hydroxyphenylacetyl CoA C29H42N7O18P3S  (cytosol)
   Genes: WP_084190484.1

5. Phenylacetate-CoA ligase (indoleacetate)
   ATP + Coenzyme A + Indole 3 acetate → AMP + Diphosphate + S-2-(indol-3-yl)acetyl-CoA  (cytosol)
   Genes: WP_084190484.1

6. PUTA3, EC 1.2.1.88
   L-Glutamate 5-semialdehyde + H2O + Nicotinamide adenine dinucleotide → L-Glutamate + 2 H+ + Nicotinamide adenine dinucleotide - reduced  (cytosol)
   Genes: WP_073119529.1

7. Ornithine transacetylase, EC 2.3.1.35
   N2-Acetyl-L-ornithine + L-Glutamate ⇌ N-Acetyl-L-glutamate + Ornithine  (cytosol)
   Genes: WP_073122928.1

8. Phosphoserine:homoserine phosphotransferase
   L-Homoserine + O-Phospho-L-serine → O-Phospho-L-homoserine + L-Serine  (cytosol)

Genes: WP_073119737.1, WP_073122560.1, WP_073123015.1, WP_073123017.1, WP_073122928.1, WP_084190484.1, WP_073119529.1

Subsystem: Amino Acid Metabolism